Protein translocation > chloroplast > inner envelope TIC translocation system > AAA-ATPase motor complex > FtsH12-FtsHi subcomplex > component FtsHi
Zea mays, MapMan bin assignment (PLAZA 5.0)

Identifier: 23.1.3.4.1.2
Parent bin: Protein translocation > chloroplast > inner envelope TIC translocation system > AAA-ATPase motor complex > FtsH12-FtsHi subcomplex

Genes assigned to this bin (1):
- LOC103646347 (probable inactive ATP-dependent zinc metalloprotease FTSHI 3, chloroplastic)
